Organism: Pseudomonas brassicacearum. Proteins placed by automatic annotation (unreviewed entries).

Member: D-alanine--D-alanine ligase (EC 6.3.2.4). Genes: ddl (BK659_10260, A0A423H880), ddl (BK660_21025, A0A423HYX9), ddl (BK660_21490, A0A423HZ28)
  2 D-alanine + ATP = D-alanyl-D-alanine + ADP + phosphate + H(+) [RHEA:11224]
Member: UDP-N-acetylmuramate dehydrogenase (EC 1.3.1.98). Genes: murB (BK659_00180, A0A423HDG1), murB (BK660_07110, A0A423ICA1)
  UDP-N-acetyl-alpha-D-muramate + NADP(+) = UDP-N-acetyl-3-O-(1-carboxyvinyl)-alpha-D-glucosamine + NADPH + H(+) [RHEA:12248]
Member: glutamate racemase (EC 5.1.1.3). Genes: murI (BK659_09800, A0A423H7Q1), murI (BK660_21400, A0A423HZ09)
  L-glutamate = D-glutamate [RHEA:12813]
Member: UDP-N-acetylmuramoyl-L-alanine--D-glutamate ligase (EC 6.3.2.9). Genes: murD (BK659_10240, A0A423H7Y5), murD (BK660_21045, A0A423HZ25)
  UDP-N-acetyl-alpha-D-muramoyl-L-alanine + D-glutamate + ATP = UDP-N-acetyl-alpha-D-muramoyl-L-alanyl-D-glutamate + ADP + phosphate + H(+) [RHEA:16429]
Member: UDP-N-acetylglucosamine 1-carboxyvinyltransferase (EC 2.5.1.7). Genes: murA (BK659_06350, A0A423HAY6), murA (BK660_22580, A0A423HY01)
  phosphoenolpyruvate + UDP-N-acetyl-alpha-D-glucosamine = UDP-N-acetyl-3-O-(1-carboxyvinyl)-alpha-D-glucosamine + phosphate [RHEA:18681]
Member: UDP-N-acetylmuramate--L-alanine ligase (EC 6.3.2.8). Genes: murC (BK659_10255, A0A423H7Y3), murC (BK660_21030, A0A423HYZ8)
  UDP-N-acetyl-alpha-D-muramate + L-alanine + ATP = UDP-N-acetyl-alpha-D-muramoyl-L-alanine + ADP + phosphate + H(+) [RHEA:23372]
Member: UDP-N-acetylmuramoyl-L-alanyl-D-glutamate--2,6-diaminopimelate ligase (EC 6.3.2.13). Genes: murE (BK659_10225, A0A423H7X3), murE (BK660_21060, A0A423HYV2)
  UDP-N-acetyl-alpha-D-muramoyl-L-alanyl-D-glutamate + meso-2,6-diaminopimelate + ATP = UDP-N-acetyl-alpha-D-muramoyl-L-alanyl-gamma-D-glutamyl-meso-2,6-diaminopimelate + ADP + phosphate + H(+) [RHEA:23676]
Member: peptidoglycan glycosyltransferase (EC 2.4.99.28). Genes: mrdB (BK659_02045, A0A423GL63), mtgA (BK659_17810, A0A423H3R2), ftsW (BK659_10245, A0A423H7Y0), BK659_10885 (A0A423H886), BK659_03005 (A0A423HB86), BK659_04420 (A0A423HC32), BK659_02905 (A0A423HDE8), BK660_23655 (A0A423HWR2), ftsW (BK660_21040, A0A423HYV3), BK660_20485 (A0A423HZ01), mtgA (BK660_19055, A0A423I0L0), mrdB (BK660_11225, A0A423I785), BK660_12105 (A0A423I7N0)
  [GlcNAc-(1->4)-Mur2Ac(oyl-L-Ala-gamma-D-Glu-L-Lys-D-Ala-D-Ala)](n)-di-trans,octa-cis-undecaprenyl diphosphate + beta-D-GlcNAc-(1->4)-Mur2Ac(oyl-L-Ala-gamma-D-Glu-L-Lys-D-Ala-D-Ala)-di-trans,octa-cis-undecaprenyl diphosphate = [GlcNAc-(1->4)-Mur2Ac(oyl-L-Ala-gamma-D-Glu-L-Lys-D-Ala-D-Ala)](n+1)-di-trans,octa-cis-undecaprenyl diphosphate + di-trans,octa-cis-undecaprenyl diphosphate + H(+) [RHEA:23708]
Member: UDP-N-acetylmuramoyl-tripeptide--D-alanyl-D-alanine ligase (EC 6.3.2.10). Genes: murF (BK659_10230, A0A423H7X6), murF (BK660_21055, A0A423HZA7)
  D-alanyl-D-alanine + UDP-N-acetyl-alpha-D-muramoyl-L-alanyl-gamma-D-glutamyl-meso-2,6-diaminopimelate + ATP = UDP-N-acetyl-alpha-D-muramoyl-L-alanyl-gamma-D-glutamyl-meso-2,6-diaminopimeloyl-D-alanyl-D-alanine + ADP + phosphate + H(+) [RHEA:28374]
Member: phospho-N-acetylmuramoyl-pentapeptide-transferase (EC 2.7.8.13). Genes: mraY (BK659_10235, A0A423H7X4), mraY (BK660_21050, A0A423HZ00)
  UDP-N-acetyl-alpha-D-muramoyl-L-alanyl-gamma-D-glutamyl-meso-2,6-diaminopimeloyl-D-alanyl-D-alanine + di-trans,octa-cis-undecaprenyl phosphate = di-trans,octa-cis-undecaprenyl diphospho-N-acetyl-alpha-D-muramoyl-L-alanyl-D-glutamyl-meso-2,6-diaminopimeloyl-D-alanyl-D-alanine + UMP [RHEA:28386]
Member: undecaprenyldiphospho-muramoylpentapeptide beta-N-acetylglucosaminyltransferase (EC 2.4.1.227). Genes: murG (BK659_10250, A0A423H7Z1), murG (BK660_21035, A0A423HYT5)
  di-trans,octa-cis-undecaprenyl diphospho-N-acetyl-alpha-D-muramoyl-L-alanyl-D-glutamyl-meso-2,6-diaminopimeloyl-D-alanyl-D-alanine + UDP-N-acetyl-alpha-D-glucosamine = di-trans,octa-cis-undecaprenyl diphospho-[N-acetyl-alpha-D-glucosaminyl-(1->4)]-N-acetyl-alpha-D-muramoyl-L-alanyl-D-glutamyl-meso-2,6-diaminopimeloyl-D-alanyl-D-alanine + UDP + H(+) [RHEA:31227]
Other members. Genes: BK659_25845 (A0A423GWE1), BK659_23320 (A0A423GXN9), BK659_23210 (A0A423GYF9), mrdA (BK659_19020, A0A423H3N9), ftsI (BK659_10220, A0A423H7Z9), BK659_02060 (A0A423HCU6), murJ (BK659_02595, A0A423HD54), mrdA (BK659_02040, A0A423HD98), ftsI (BK660_21065, A0A423HYV5), BK660_12500 (A0A423I327), BK660_17070 (A0A423I5R8), mrdA (BK660_11220, A0A423I6X6), BK660_11240 (A0A423I711), murJ (BK660_11775, A0A423I7K5), BK660_06385 (A0A423IBS5), mrdA (BK660_05815, A0A423IIA8)

Pathway: peptidoglycan biosynthesis (cell wall biogenesis) in Pseudomonas brassicacearum.
